A KEGG organism pathway
Organism: Acinetobacter guillouiae (Prokaryotes > Bacteria > other Gammaproteobacteria > Acinetobacter)
The steps and any description are KEGG's general ones. This genome's genes are matched to them by orthology.

Reaction sequence 1
1) Oxaloacetate => Phosphoenolpyruvate. GTP + Oxaloacetate <=> GDP + Phosphoenolpyruvate + CO2 (R00431, EC 4.1.1.32). Catalysed by phosphoenolpyruvate carboxykinase (GTP): pckG (AS4_10650). Alternatively: ITP + Oxaloacetate <=> IDP + Phosphoenolpyruvate + CO2 (R00726, EC 4.1.1.32). Catalysed by phosphoenolpyruvate carboxykinase (GTP): pckG.
2) Phosphoenolpyruvate <=> 2-Phospho-D-glycerate. 2-Phospho-D-glycerate <=> Phosphoenolpyruvate + H2O (R00658, EC 4.2.1.11). Catalysed by enolase 1/2/3: eno (AS4_23520).
3) 2-Phospho-D-glycerate <=> 3-Phospho-D-glycerate (R01518, EC 5.4.2.12). Catalysed by 2,3-bisphosphoglycerate-independent phosphoglycerate mutase: gpmI (AS4_02840).
4) 3-Phospho-D-glycerate <=> 3-Phospho-D-glyceroyl phosphate. ATP + 3-Phospho-D-glycerate <=> ADP + 3-Phospho-D-glyceroyl phosphate (R01512, EC 2.7.2.3). Catalysed by phosphoglycerate kinase: pgk (AS4_20340).
5) 3-Phospho-D-glyceroyl phosphate <=> D-Glyceraldehyde 3-phosphate. D-Glyceraldehyde 3-phosphate + Orthophosphate + NAD+ <=> 3-Phospho-D-glyceroyl phosphate + NADH + H+ (R01061, EC 1.2.1.12). Catalysed by glyceraldehyde 3-phosphate dehydrogenase (phosphorylating): gap (AS4_16760), epd (AS4_18070).
6) D-Glyceraldehyde 3-phosphate <=> Glycerone phosphate (R01015, EC 5.3.1.1). Catalysed by triosephosphate isomerase (TIM): tpiA (AS4_03170).
7) Glycerone phosphate + D-Glyceraldehyde 3-phosphate <=> D-Fructose 1,6-bisphosphate. D-Fructose 1,6-bisphosphate <=> Glycerone phosphate + D-Glyceraldehyde 3-phosphate (R01068, EC 4.1.2.13). Catalysed by fructose-bisphosphate aldolase, class II: fda (AS4_20360).
8) D-Fructose 1,6-bisphosphate => D-Fructose 6-phosphate. D-Fructose 1,6-bisphosphate + H2O <=> D-Fructose 6-phosphate + Orthophosphate (R00762, EC 3.1.3.11). Catalysed by fructose-1,6-bisphosphatase I: fbp (AS4_28400).

Reaction sequence 2
1) Pyruvate + Thiamin diphosphate => 2-(alpha-Hydroxyethyl)thiamine diphosphate. Pyruvate + Thiamin diphosphate <=> 2-(alpha-Hydroxyethyl)thiamine diphosphate + CO2 (R00014, EC 1.2.4.1). Catalysed by pyruvate dehydrogenase E1 component: aceE (AS4_01710).
2) 2-(alpha-Hydroxyethyl)thiamine diphosphate + Enzyme N6-(lipoyl)lysine <=> [Dihydrolipoyllysine-residue acetyltransferase] S-acetyldihydrolipoyllysine + Thiamin diphosphate (R03270, EC 1.2.4.1). Catalysed by pyruvate dehydrogenase E1 component: aceE.
3) [Dihydrolipoyllysine-residue acetyltransferase] S-acetyldihydrolipoyllysine <=> Acetyl-CoA + Enzyme N6-(dihydrolipoyl)lysine. Acetyl-CoA + Enzyme N6-(dihydrolipoyl)lysine <=> CoA + [Dihydrolipoyllysine-residue acetyltransferase] S-acetyldihydrolipoyllysine (R02569, EC 2.3.1.12). Catalysed by pyruvate dehydrogenase E2 component (dihydrolipoyllysine-residue acetyltransferase): aceF (AS4_01720), acoC (AS4_33550).
  Alternative to steps 1-3: Pyruvate => Acetyl-CoA. Pyruvate + CoA + NAD+ <=> Acetyl-CoA + CO2 + NADH + H+ (R00209, EC 1.2.1.104). Catalysed by pyruvate dehydrogenase E1 component: aceE; dihydrolipoyl dehydrogenase: AS4_05230, lpd (AS4_32090), acoD (AS4_33540); pyruvate dehydrogenase E2 component (dihydrolipoyllysine-residue acetyltransferase): aceF, acoC.
4) Enzyme N6-(dihydrolipoyl)lysine <=> Enzyme N6-(lipoyl)lysine. Enzyme N6-(dihydrolipoyl)lysine + NAD+ <=> Enzyme N6-(lipoyl)lysine + NADH + H+ (R07618, EC 1.8.1.4). Catalysed by dihydrolipoyl dehydrogenase: AS4_05230, lpd, acoD.

Further reactions
  alpha-D-Glucose 6-phosphate <=> D-Fructose 6-phosphate (R13199, EC 5.3.1.9). Catalysed by glucose-6-phosphate isomerase: pgi (AS4_42410).
  alpha-D-Glucose 6-phosphate <=> beta-D-Glucose 6-phosphate (R02739, EC 5.3.1.9). Catalysed by glucose-6-phosphate isomerase: pgi.
  alpha-D-Glucose 6-phosphate <=> beta-D-Fructose 6-phosphate (R02740, EC 5.3.1.9). Catalysed by glucose-6-phosphate isomerase: pgi.
  Pyruvate <=> Phosphoenolpyruvate. ATP + Pyruvate + H2O <=> AMP + Phosphoenolpyruvate + Orthophosphate (R00199, EC 2.7.9.2). Catalysed by pyruvate, water dikinase: ppsA (AS4_26380).
  Acetate => Acetyl-CoA. ATP + Acetate + CoA <=> AMP + Diphosphate + Acetyl-CoA (R00235, EC 6.2.1.1). Catalysed by acetyl-CoA synthetase: AS4_21930, AS4_26200, acs (AS4_42150).
  Acetaldehyde <=> Acetate. Acetaldehyde + NAD+ + H2O <=> Acetate + NADH + H+ (R00710, EC 1.2.1.3). Catalysed by aldehyde dehydrogenase (NAD+): AS4_21680, pcd (AS4_29610).
  Acetaldehyde <=> Acetate. Acetaldehyde + NADP+ + H2O <=> Acetate + NADPH + H+ (R00711, EC 1.2.1.-). Catalysed by aldehyde dehydrogenase: aldB (AS4_25550).
  Ethanol <=> Acetaldehyde. Ethanol + NADP+ <=> Acetaldehyde + NADPH + H+ (R00746, EC 1.1.1.2). Catalysed by alcohol/geraniol dehydrogenase (NADP+): alrA (AS4_00600).
  Ethanol <=> Acetaldehyde. Ethanol + NAD+ <=> Acetaldehyde + NADH + H+ (R00754, EC 1.1.1.1). Catalysed by S-(hydroxymethyl)glutathione dehydrogenase / alcohol dehydrogenase: frmA (AS4_21320); alcohol dehydrogenase: AS4_25490.
  D-Glucose 1-phosphate <=> alpha-D-Glucose 6-phosphate (R00959, EC 5.4.2.2). Catalysed by phosphomannomutase / phosphoglucomutase: algC (AS4_09010).

The pathway described above: Glycolysis / Gluconeogenesis - Acinetobacter guillouiae
KEGG pathway agu00010
Class: Metabolism > Carbohydrate metabolism

Glycolysis is the process of converting glucose into pyruvate and generating small amounts of ATP (energy) and NADH (reducing power). It is a central pathway that produces important precursor metabolites: six-carbon compounds of glucose-6P and fructose-6P and three-carbon compounds of glycerone-P, glyceraldehyde-3P, glycerate-3P, phosphoenolpyruvate, and pyruvate. Acetyl-CoA, another important precursor metabolite, is produced by oxidative decarboxylation of pyruvate. When the enzyme genes of this pathway are examined in completely sequenced genomes, the reaction steps of three-carbon compounds from glycerone-P to pyruvate form a conserved core module, which is found in almost all organisms and which sometimes contains operon structures in bacterial genomes. Gluconeogenesis is a synthesis pathway of glucose from noncarbohydrate precursors. It is essentially a reversal of glycolysis with minor variations of alternative paths.

Modules complete in this genome
  Gluconeogenesis, oxaloacetate => fructose-6P (M00003)
  Pyruvate oxidation, pyruvate => acetyl-CoA (M00307)
